Transport, extracellular in Desulfovibrio salexigens DSM 2638
Subsystem of EMBL GEMs Desulfovibrio salexigens DSM 2638, a genome-scale metabolic model of Desulfovibrio salexigens DSM 2638. It holds 37 reactions and 26 genes.
The model file names no subsystems; reactions are grouped by the subsystem or pathway that their identifiers have in BiGG, VMH, KEGG or MetaCyc, so a group may be only a fragment of its pathway.

reaction | equation | compartment | EC | gene rule | PMID
ACALDt: Acetaldehyde reversible transport | Acetaldehyde [extracellular space] ⇌ Acetaldehyde [cytosol] | several | - | none (spontaneous) | -
ALAt2r: L alanine reversible transport via proton symport | L-Alanine [extracellular space] + H+ [extracellular space] ⇌ L-Alanine [cytosol] + H+ [cytosol] | several | - | WP_015850516.1 | -
ALAt4: Alanine-Sodium symporter | L-Alanine [extracellular space] + Sodium [extracellular space] → L-Alanine [cytosol] + Sodium [cytosol] | several | - | WP_015850516.1 | -
BZt: Benzoate transport (diffusion) | Benzoate [extracellular space] ⇌ Benzoate [cytosol] | several | - | none (spontaneous) | -
CHLt2: Choline transport via proton symport | Choline [extracellular space] + H+ [extracellular space] ⇌ Choline [cytosol] + H+ [cytosol] | several | - | WP_015853411.1 | -
CO2t: CO2 transporter via diffusion | CO2 [extracellular space] ⇌ CO2 [cytosol] | several | - | none (spontaneous) | -
DADNt2: Deoxyadenosine transport in via proton symport | Deoxyadenosine [extracellular space] + H+ [extracellular space] → Deoxyadenosine [cytosol] + H+ [cytosol] | several | - | WP_015853203.1 | -
DCYTt2: Deoxycytidine transport in via proton symport | Deoxycytidine [extracellular space] + H+ [extracellular space] → Deoxycytidine [cytosol] + H+ [cytosol] | several | - | WP_015853203.1 | -
D_LACt2: D lactate transport via proton symport | H+ [extracellular space] + D-Lactate [extracellular space] ⇌ H+ [cytosol] + D-Lactate [cytosol] | several | - | WP_015852445.1 | -
DURIt2: Deoxyuridine transport in via proton symport | Deoxyuridine [extracellular space] + H+ [extracellular space] → Deoxyuridine [cytosol] + H+ [cytosol] | several | - | WP_015853203.1 | -
ETHAt: Ethanolamine transport via diffusion  extracellular | Ethanolamine [extracellular space] ⇌ Ethanolamine [cytosol] | several | - | - | -
GLYCLTt2r: Glycolate transport via proton symport, reversible | Glycolate [extracellular space] + H+ [extracellular space] ⇌ Glycolate [cytosol] + H+ [cytosol] | several | - | WP_015852445.1 | -
GLYCt: Glycerol transport via channel | Glycerol [cytosol] ⇌ Glycerol [extracellular space] | several | - | WP_015853019.1 | -
GLYt2r: Glycine reversible transport via proton symport | Glycine [extracellular space] + H+ [extracellular space] ⇌ Glycine [cytosol] + H+ [cytosol] | several | - | WP_015850516.1 | -
GTHRDt2: Glutathione transport | Reduced glutathione [extracellular space] → Reduced glutathione [cytosol] | several | - | - | -
H2Ot: H2O transport via diffusion | H2O [extracellular space] ⇌ H2O [cytosol] | several | - | none (spontaneous) | -
H2St | Hydrogen sulfide [extracellular space] ⇌ Hydrogen sulfide [cytosol] | several | - | none (spontaneous) | -
Kt2r: Potassium reversible transport  via proton symport | H+ [extracellular space] + Potassium [extracellular space] → H+ [cytosol] + Potassium [cytosol] | several | - | WP_015850686.1 or WP_015851855.1 or WP_015852651.1 or (WP_015850686.1 and WP_015850687.1) | -
L_LACt2r: L lactate reversible transport via proton symport | H+ [extracellular space] + L-Lactate [extracellular space] ⇌ H+ [cytosol] + L-Lactate [cytosol] | several | - | WP_015852445.1 | -
NAt3_1: Sodium proton antiporter  HNA is 11 | Sodium [cytosol] + H+ [extracellular space] → H+ [cytosol] + Sodium [extracellular space] | several | - | WP_015851239.1 or WP_015851379.1 or WP_015851889.1 or WP_015852211.1 or WP_015853660.1 | -
NAt3_15: Sodium proton antiporter (H:NA is 1.5) | 2 Sodium [cytosol] + 3 H+ [extracellular space] → 3 H+ [cytosol] + 2 Sodium [extracellular space] | several | - | WP_015853372.1 | -
NH4t: Ammonia reversible transport | Ammonium [extracellular space] ⇌ Ammonium [cytosol] | several | - | WP_015852934.1 or WP_015853302.1 (can also be spontaneous) | -
NMNP: NMN permease | NMN [extracellular space] → NMN [cytosol] | several | - | WP_015853040.1 | -
NOt: NO transport (diffusion) | Nitric oxide [extracellular space] ⇌ Nitric oxide [cytosol] | several | - | - | -
O2t: O2 transport  diffusion | O2 [extracellular space] ⇌ O2 [cytosol] | several | - | none (spontaneous) | -
PIt2r: Phosphate reversible transport via symport | H+ [extracellular space] + Phosphate [extracellular space] ⇌ H+ [cytosol] + Phosphate [cytosol] | several | - | WP_012765691.1 | -
PNTOt4: Pantothenate sodium symporter | Sodium [extracellular space] + (R)-Pantothenate [extracellular space] ⇌ Sodium [cytosol] + (R)-Pantothenate [cytosol] | several | - | WP_015852515.1 | -
PROt2r: L proline reversible transport via proton symport | H+ [extracellular space] + L-Proline [extracellular space] ⇌ H+ [cytosol] + L-Proline [cytosol] | several | - | WP_015851390.1 or WP_015851656.1 | -
PROt4: Na+/Proline-L symporter | Sodium [extracellular space] + L-Proline [extracellular space] → Sodium [cytosol] + L-Proline [cytosol] | several | - | WP_015851656.1 | -
PTRCORNt7: Putrescine/ornithine antiporter | Ornithine [cytosol] + Putrescine [extracellular space] ⇌ Putrescine [cytosol] + Ornithine [extracellular space] | several | - | WP_015853667.1 | -
SERt4: L-serine via sodium symport | Sodium [extracellular space] + L-Serine [extracellular space] → Sodium [cytosol] + L-Serine [cytosol] | several | - | WP_015853627.1 | -
SO4t4_2: SO4t4 2 | 2 Sodium [extracellular space] + Sulfate [extracellular space] → 2 Sodium [cytosol] + Sulfate [cytosol] | several | - | WP_012765975.1 | -
SPMDt3: Spermidine transport out via proton antiport | Spermidine [cytosol] + H+ [extracellular space] → H+ [cytosol] + Spermidine [extracellular space] | several | - | - | -
SUCCt2r: Succinate transport via proton symport | H+ [extracellular space] + Succinate [extracellular space] ⇌ H+ [cytosol] + Succinate [cytosol] | several | - | - | -
THRt4: L-threonine  via sodium symport | Sodium [extracellular space] + L-Threonine [extracellular space] → Sodium [cytosol] + L-Threonine [cytosol] | several | - | WP_015853627.1 | -
URAt: Uracil transport via facilated diffusion | Uracil [extracellular space] ⇌ Uracil [cytosol] | several | - | WP_015851458.1 | -
URIt2: Uridine transport in via proton symport | H+ [extracellular space] + Uridine [extracellular space] → H+ [cytosol] + Uridine [cytosol] | several | - | WP_015853203.1 | -

Genes: WP_015850516.1, WP_015853411.1, WP_015853203.1, WP_015852445.1, WP_015853019.1, WP_015850686.1, WP_015851855.1, WP_015852651.1, WP_015850687.1, WP_015851239.1, WP_015851379.1, WP_015851889.1, WP_015852211.1, WP_015853660.1, WP_015853372.1, WP_015852934.1, WP_015853302.1, WP_015853040.1, WP_012765691.1, WP_015852515.1, WP_015851390.1, WP_015851656.1, WP_015853667.1, WP_015853627.1, WP_012765975.1, WP_015851458.1